Organism: Puia dinghuensis. Proteins placed by automatic annotation (unreviewed entries).

Member: cysteine desulfurase (EC 2.8.1.7). Genes: iscS (GCM10011511_42700, A0A8J2UGG0)
  (sulfur carrier)-H + L-cysteine = (sulfur carrier)-SH + L-alanine [RHEA:43892]

Pathway: iron-sulfur cluster biosynthesis (cofactor biosynthesis) in Puia dinghuensis.
